Molybdopterin biosynthesis in Rubrivivax gelatinosus IL144

Genome GCF_000284255.1 (Betaproteobacteria); 11 of 12 orthologous groups present.

- ModA, ABC-type molybdate transport system, periplasmic component (COG0725): RGE_RS03090 (WP_014426846.1, 249 aa)
- ModB, ABC-type molybdate transport system, permease component (COG4149): RGE_RS03085 (WP_014426845.1, 225 aa)
- ModC, ABC-type molybdate transport system, ATPase component (COG4148): RGE_RS03080 (WP_014426844.1, 375 aa)
- MoaA, GTP 3',8-cyclase MoaA (COG2896; EC 4.1.99.22): RGE_RS15910 (WP_014429468.1, 372 aa)
  GTP + AH2 + S-adenosyl-L-methionine = (8S)-3',8-cyclo-7,8-dihydroguanosine 5'-triphosphate + 5'-deoxyadenosine + L-methionine + A + H(+)
- MoaC, Molybdenum cofactor biosynthesis enzyme MoaC (COG0315; EC 4.6.1.17): RGE_RS22655 (WP_014430825.1, 160 aa)
  (8S)-3',8-cyclo-7,8-dihydroguanosine 5'-triphosphate = cyclic pyranopterin phosphate + diphosphate
- MoaE, Molybdopterin synthase catalytic subunit MoaE (COG0314; EC 2.8.1.12): RGE_RS15845 (WP_173391624.1, 161 aa)
  2 [molybdopterin-synthase sulfur-carrier protein]-C-terminal-Gly-aminoethanethioate + cyclic pyranopterin phosphate + H2O = molybdopterin + 2 [molybdopterin-synthase sulfur-carrier protein]-C-terminal Gly-Gly + 2 H(+)
- MoaD, Molybdopterin synthase sulfur carrier subunit MoaD (COG1977; EC 2.8.1.12): RGE_RS15850 (WP_014429456.1, 83 aa)
  2 [molybdopterin-synthase sulfur-carrier protein]-C-terminal-Gly-aminoethanethioate + cyclic pyranopterin phosphate + H2O = molybdopterin + 2 [molybdopterin-synthase sulfur-carrier protein]-C-terminal Gly-Gly + 2 H(+)
- MobA, Molybdopterin-guanine dinucleotide biosynthesis protein A (COG0746; EC 2.7.7.77): RGE_RS15915 (WP_014429469.1, 192 aa)
  Mo-molybdopterin + GTP + H(+) = Mo-molybdopterin guanine dinucleotide + diphosphate
- ThiF, Molybdopterin biosynthesis adenylyltransferase (COG0476; EC 2.7.7.80): RGE_RS18390 (WP_014429958.1, 252 aa)
  [molybdopterin-synthase sulfur-carrier protein]-C-terminal Gly-Gly + ATP + H(+) = [molybdopterin-synthase sulfur-carrier protein]-C-terminal Gly-Gly-AMP + diphosphate
- MoeA, Molybdopterin Mo-transferase (COG0303; EC 2.10.1.1): RGE_RS15855 (WP_014429457.1, 415 aa), RGE_RS15920 (WP_014429470.1, 425 aa)
  adenylyl-molybdopterin + molybdate = Mo-molybdopterin + AMP + H(+)
- MoaB, Molybdopterin adenylyltransferase MoaB/MogA (COG0521; EC 2.7.7.75): RGE_RS07465 (WP_014427730.1, 196 aa)
  molybdopterin + ATP + H(+) = adenylyl-molybdopterin + diphosphate
Not found in this genome: MobB (COG1763)
